Hopanoid biosynthesis in Trinickia dabaoshanensis

Class: Secondary metabolite biosynthesis. Proteins placed by automatic annotation (unreviewed entries).

Other members. Genes: shc (C0Z18_25150, A0A2N7VFX6)
